Lipoprotein biosynthesis (N-acyl transfer) in Agrobacterium tomkonis CFBP 6623

Class: Protein modification. Proteins placed by automatic annotation (unreviewed entries).

Member: apolipoprotein N-acyltransferase (EC 2.3.1.269). Genes: lnt (AGR3A_Cc420319, A0A1S7QF02)
  N-terminal S-1,2-diacyl-sn-glyceryl-L-cysteinyl-[lipoprotein] + a glycerophospholipid = N-acyl-S-1,2-diacyl-sn-glyceryl-L-cysteinyl-[lipoprotein] + a 2-acyl-sn-glycero-3-phospholipid + H(+) [RHEA:48228]
